A KEGG organism pathway
Organism: Rouxiella chamberiensis (Prokaryotes > Bacteria > Enterobacteria > Rouxiella)
Projected from a reference pathway through KEGG orthologs, so not all of it need apply to this organism.

Reactions
- Benzyl alcohol => Benzaldehyde. Benzyl alcohol + NAD+ <=> Benzaldehyde + NADH + H+ (R01763, EC 1.1.1.90). Catalysed by aryl-alcohol dehydrogenase: O1V66_11680.
- 3-Chloro-2-methyldienelactone => 3-Chloro-2-methylmaleylacetate. 3-Chloro-2-methyldienelactone + H2O <=> 3-Chloro-2-methylmaleylacetate (R09220, EC 3.1.1.45). Catalysed by carboxymethylenebutenolidase: O1V66_03150.
- 2-Chloro-5-methyl-cis-dienelactone => 2-Chloro-5-methylmaleylacetate. 2-Chloro-5-methyl-cis-dienelactone + H2O <=> 2-Chloro-5-methylmaleylacetate (R09222, EC 3.1.1.45). Catalysed by carboxymethylenebutenolidase: O1V66_03150.

This pathway is Toluene degradation - Rouxiella chamberiensis.
KEGG pathway rcb00623
Class: Metabolism > Xenobiotics biodegradation and metabolism
